Adenosylcobalamin biosynthesis in Chitinophaga jiangningensis

Class: Cofactor biosynthesis. Proteins placed by automatic annotation (unreviewed entries).

Sub-pathway: adenosylcobalamin from cob(II)yrinate a,c-diamide
Step 2 of 7: corrinoid adenosyltransferase (EC 2.5.1.17). Genes: SAMN05444266_106277 (A0A1M7FUW8)
  2 cob(II)alamin + reduced [electron-transfer flavoprotein] + 2 ATP = 2 adenosylcob(III)alamin + 2 triphosphate + oxidized [electron-transfer flavoprotein] + 3 H(+) [RHEA:28671]
  2 cob(II)yrinate a,c diamide + reduced [electron-transfer flavoprotein] + 2 ATP = 2 adenosylcob(III)yrinate a,c-diamide + 2 triphosphate + oxidized [electron-transfer flavoprotein] + 3 H(+) [RHEA:11528]
Step 5 of 7: adenosylcobinamide-phosphate guanylyltransferase (EC 2.7.7.62); adenosylcobinamide kinase (EC 2.7.1.156). Genes: SAMN05444266_107228 (A0A1M7HGF7)
  adenosylcob(III)inamide phosphate + GTP + H(+) = adenosylcob(III)inamide-GDP + diphosphate [RHEA:22712]
  adenosylcob(III)inamide + ATP = adenosylcob(III)inamide phosphate + ADP + H(+) [RHEA:15769]
  adenosylcob(III)inamide + GTP = adenosylcob(III)inamide phosphate + GDP + H(+) [RHEA:15765]
Step 7 of 7: adenosylcobinamide-GDP ribazoletransferase (EC 2.7.8.26). Genes: cobS (SAMN05444266_107230, A0A1M7HH52)
  alpha-ribazole 5'-phosphate + adenosylcob(III)inamide-GDP = adenosylcob(III)alamin 5'-phosphate + GMP + H(+) [RHEA:23560]
  alpha-ribazole + adenosylcob(III)inamide-GDP = adenosylcob(III)alamin + GMP + H(+) [RHEA:16049]

Not placed at a step:
Other members. Genes: cobQ (SAMN05444266_109316, A0A1M7KH20)
